IMP biosynthesis via de novo pathway in Roseateles asaccharophilus

Class: Purine metabolism. Proteins placed by automatic annotation (unreviewed entries).

Sub-pathway: IMP from 5-formamido-1-(5-phospho-D-ribosyl)imidazole-4-carboxamide
Step 1 of 1: IMP cyclohydrolase (EC 3.5.4.10); phosphoribosylaminoimidazolecarboxamide formyltransferase (EC 2.1.2.3). Genes: purH (DFR39_103251, A0A4R6N7W7)
  IMP + H2O = 5-formamido-1-(5-phospho-D-ribosyl)imidazole-4-carboxamide [RHEA:18445]
  (6R)-10-formyltetrahydrofolate + 5-amino-1-(5-phospho-beta-D-ribosyl)imidazole-4-carboxamide = 5-formamido-1-(5-phospho-D-ribosyl)imidazole-4-carboxamide + (6S)-5,6,7,8-tetrahydrofolate [RHEA:22192]

Sub-pathway: N(1)-(5-phospho-D-ribosyl)glycinamide from 5-phospho-alpha-D-ribose 1-diphosphate
Step 1 of 2: amidophosphoribosyltransferase (EC 2.4.2.14). Genes: purF (DFR39_10431, A0A4R6N2X9)
  5-phospho-beta-D-ribosylamine + L-glutamate + diphosphate = 5-phospho-alpha-D-ribose 1-diphosphate + L-glutamine + H2O [RHEA:14905]
Step 2 of 2: phosphoribosylamine--glycine ligase (EC 6.3.4.13). Genes: purD (DFR39_102195, A0A4R6N8Y5)
  5-phospho-beta-D-ribosylamine + glycine + ATP = N(1)-(5-phospho-beta-D-ribosyl)glycinamide + ADP + phosphate + H(+) [RHEA:17453]

Sub-pathway: N(2)-formyl-N(1)-(5-phospho-D-ribosyl)glycinamide from N(1)-(5-phospho-D-ribosyl)glycinamide (10-formyl THF route)
Step 1 of 1: phosphoribosylglycinamide formyltransferase 1 (EC 2.1.2.2). Genes: purN (DFR39_102597, A0A4R6NC09)
  N(1)-(5-phospho-beta-D-ribosyl)glycinamide + (6R)-10-formyltetrahydrofolate = N(2)-formyl-N(1)-(5-phospho-beta-D-ribosyl)glycinamide + (6S)-5,6,7,8-tetrahydrofolate + H(+) [RHEA:15053]

Sub-pathway: 5-amino-1-(5-phospho-D-ribosyl)imidazole from N(2)-formyl-N(1)-(5-phospho-D-ribosyl)glycinamide
Step 1 of 2: phosphoribosylformylglycinamidine synthase (EC 6.3.5.3). Genes: purL (DFR39_108161, A0A4R6MX52)
  N(2)-formyl-N(1)-(5-phospho-beta-D-ribosyl)glycinamide + L-glutamine + ATP + H2O = 2-formamido-N(1)-(5-O-phospho-beta-D-ribosyl)acetamidine + L-glutamate + ADP + phosphate + H(+) [RHEA:17129]
Step 2 of 2: phosphoribosylformylglycinamidine cyclo-ligase (EC 6.3.3.1). Genes: DFR39_102174 (A0A4R6NAY4)
  2-formamido-N(1)-(5-O-phospho-beta-D-ribosyl)acetamidine + ATP = 5-amino-1-(5-phospho-beta-D-ribosyl)imidazole + ADP + phosphate + H(+) [RHEA:23032]

Sub-pathway: 5-amino-1-(5-phospho-D-ribosyl)imidazole-4-carboxylate from 5-amino-1-(5-phospho-D-ribosyl)imidazole (N5-CAIR route)
Step 1 of 2: 5-(carboxyamino)imidazole ribonucleotide synthase (EC 6.3.4.18). Genes: purK (DFR39_10949, A0A4R6MW13)
  5-amino-1-(5-phospho-beta-D-ribosyl)imidazole + hydrogencarbonate + ATP = 5-carboxyamino-1-(5-phospho-D-ribosyl)imidazole + ADP + phosphate + 2 H(+) [RHEA:19317]
Step 2 of 2: 5-(carboxyamino)imidazole ribonucleotide mutase (EC 5.4.99.18). Genes: purE (DFR39_10950, A0A4R6MWC0)
  5-carboxyamino-1-(5-phospho-D-ribosyl)imidazole + H(+) = 5-amino-1-(5-phospho-D-ribosyl)imidazole-4-carboxylate [RHEA:13193]

Sub-pathway: 5-amino-1-(5-phospho-D-ribosyl)imidazole-4-carboxamide from 5-amino-1-(5-phospho-D-ribosyl)imidazole-4-carboxylate
Step 1 of 2: phosphoribosylaminoimidazolesuccinocarboxamide synthase (EC 6.3.2.6). Genes: purC (DFR39_10953, A0A4R6MVB3)
  5-amino-1-(5-phospho-D-ribosyl)imidazole-4-carboxylate + L-aspartate + ATP = (2S)-2-[5-amino-1-(5-phospho-beta-D-ribosyl)imidazole-4-carboxamido]succinate + ADP + phosphate + 2 H(+) [RHEA:22628]
Step 2 of 2: adenylosuccinate lyase (EC 4.3.2.2). Genes: DFR39_101821 (A0A4R6NC37)
  N(6)-(1,2-dicarboxyethyl)-AMP = fumarate + AMP [RHEA:16853]
  (2S)-2-[5-amino-1-(5-phospho-beta-D-ribosyl)imidazole-4-carboxamido]succinate = 5-amino-1-(5-phospho-beta-D-ribosyl)imidazole-4-carboxamide + fumarate [RHEA:23920]

Sub-pathway: formate from 10-formyl-5,6,7,8-tetrahydrofolate
Step 1 of 1: formyltetrahydrofolate deformylase (EC 3.5.1.10). Genes: purU (DFR39_110128, A0A4R6MUN8)
  (6R)-10-formyltetrahydrofolate + H2O = (6S)-5,6,7,8-tetrahydrofolate + formate + H(+) [RHEA:19833]
